Bradyrhizobium lablabi MT34
===========================

Carbohydrate-active enzymes of this genome, by CAZy family (locus or protein name [GenBank protein]).
Taxonomy ID: 722472
Lineage: cellular organisms; Bacteria; Pseudomonadati; Pseudomonadota; Alphaproteobacteria; Hyphomicrobiales; Nitrobacteraceae; Bradyrhizobium
Glycoside Hydrolases (GH) in 37 proteins; GlycosylTransferases (GT) in 49 proteins; Carbohydrate Esterases (CE) in 7 proteins; Carbohydrate-Binding Modules (CBM) in 7 proteins

GH1
  SAMN05444321_7180 [SHM67007.1]
  SAMN05444321_2962 [SHL45714.1]
GH3
  SAMN05444321_6520 [SHM49262.1]
  SAMN05444321_2598 [SHL34283.1]
GH5
  SAMN05444321_7907 [SHM85288.1]
GH13
  SAMN05444321_0867 [SHK83718.1]
  SAMN05444321_0863 [SHK83612.1]
  SAMN05444321_2084 [SHL19453.1]
  SAMN05444321_1654 [SHL07627.1]
GH15
  SAMN05444321_0861 [SHK83562.1]
GH16
  SAMN05444321_2963 [SHL45745.1]
GH17
  SAMN05444321_6394 [SHM45532.1]
  SAMN05444321_7179 [SHM66980.1]
GH23
  SAMN05444321_6844 [SHM58602.1]
  SAMN05444321_0763 [SHK80843.1]
  SAMN05444321_6934 [SHM60884.1]
  SAMN05444321_7202 [SHM67563.1]
  SAMN05444321_7769 [SHM82711.1]
  SAMN05444321_6541 [SHM49882.1]
GH77
  SAMN05444321_0862 [SHK83586.1]
GH79
  SAMN05444321_0438 [SHK71153.1]
GH102
  SAMN05444321_2351 [SHL26695.1]
GH103
  SAMN05444321_3021 [SHL47625.1]
  SAMN05444321_4013 [SHL76234.1]
  SAMN05444321_6497 (fragment) [SHM48591.1]
  SAMN05444321_1249 [SHK94916.1]
  SAMN05444321_1470 [SHL01686.1]
  SAMN05444321_6047 [SHM34775.1]
  SAMN05444321_0789 [SHK81567.1]
GH130
  SAMN05444321_0491 [SHK72495.1]
GH176
  SAMN05444321_4549 [SHL91028.1]
GH186
  SAMN05444321_0342 [SHK69123.1]
GHnc
  SAMN05444321_5811 [SHM27798.1]
GT2
  SAMN05444321_3405 [SHL58252.1]
  SAMN05444321_4030 [SHL76713.1]
  SAMN05444321_6190 [SHM39250.1]
  SAMN05444321_0027 [SHK60718.1]
  SAMN05444321_7636 [SHM79737.1]
  SAMN05444321_7905 [SHM85235.1]
  SAMN05444321_6153 [SHM37926.1]
  SAMN05444321_7922 [SHM85693.1]
  SAMN05444321_0341 [SHK69099.1]
  SAMN05444321_7704 [SHM81325.1]
  SAMN05444321_7346 [SHM71839.1]
GT2+GH17
  SAMN05444321_6396 [SHM45593.1]
GT2+GT26
  SAMN05444321_3335 [SHL56613.1]
GT4
  SAMN05444321_0492 [SHK72522.1]
  SAMN05444321_3332 [SHL56545.1]
  SAMN05444321_7676 [SHM80742.1]
  SAMN05444321_5018 [SHM04550.1]
  SAMN05444321_1908 [SHL14784.1]
  SAMN05444321_6739 [SHM55448.1]
  SAMN05444321_1653 [SHL07602.1]
  SAMN05444321_7648 [SHM80056.1]
  SAMN05444321_0744 [SHK80219.1]
  SAMN05444321_4547 [SHL90977.1]
  SAMN05444321_7906 [SHM85261.1]
  SAMN05444321_7679 [SHM80803.1]
  SAMN05444321_7621 [SHM79358.1]
  SAMN05444321_0003 [SHK60079.1]
  SAMN05444321_7931 [SHM85883.1]
GT5
  SAMN05444321_4552 [SHL91121.1]
GT9
  SAMN05444321_7646 [SHM80012.1]
GT19
  SAMN05444321_6608 [SHM51856.1]
GT20
  SAMN05444321_2671 [SHL36807.1]
GT25
  SAMN05444321_0011 [SHK60282.1]
GT26
  SAMN05444321_7920 [SHM85644.1]
GT28
  SAMN05444321_0694 [SHK78631.1]
GT30
  SAMN05444321_3419 [SHL58557.1]
GT32
  SAMN05444321_2509 [SHL31437.1]
GT35
  SAMN05444321_1802 [SHL11931.1]
GT39
  SAMN05444321_3977 [SHL75182.1]
GT41
  SAMN05444321_6854 [SHM58859.1]
GT51
  SAMN05444321_5980 [SHM32785.1]
  SAMN05444321_2020 [SHL17817.1]
  SAMN05444321_6150 [SHM37804.1]
  SAMN05444321_4904 [SHM01026.1]
  SAMN05444321_2075 [SHL19260.1]
GT119
  SAMN05444321_0696 [SHK78688.1]
GT121
  SAMN05444321_7643 [SHM79937.1]
GTnc
  SAMN05444321_4079 [SHL78146.1]
CE4
  SAMN05444321_6962 [SHM61719.1]
  SAMN05444321_2429 [SHL29035.1]
  SAMN05444321_5872 [SHM29620.1]
  SAMN05444321_4428 [SHL87757.1]
CE9
  SAMN05444321_1213 [SHK93950.1]
  SAMN05444321_2690 [SHL37367.1]
CE11
  SAMN05444321_0687 [SHK78403.1]
CBM48+GH13
  SAMN05444321_0865 [SHK83663.1]
  SAMN05444321_0866 [SHK83692.1]
  SAMN05444321_0864 [SHK83640.1]
CBM50
  SAMN05444321_0461 [SHK71761.1]
  SAMN05444321_0452 [SHK71505.1]
  SAMN05444321_0195 [SHK65421.1]
CBM50+CBM50
  SAMN05444321_6509 [SHM48945.1]